Oribacterium_sp._NK2B42_[OrispNK2B42_FD]-draft (thh32/MiMiC2): mixed acid fermentation
Organism: Oribacterium sp. NK2B42
48 reactions and 12 genes.

- H+ + ADP + Phosphoenolpyruvate → ATP + Pyruvate in the cytosol. ATP:pyruvate 2-O-phosphotransferase (EC 2.7.1.40), encoded by scaffold00005_58180_59544. KEGG R00200; MetaNetX MNXR103371.
- Pyruvate + CoA → Acetyl-CoA + Formate in the cytosol. Acetyl-CoA:formate C-acetyltransferase (EC 2.3.1.54), encoded by scaffold00005_43321_45552. KEGG R00212; MetaNetX MNXR102514.
- NAD + CoA + Acetaldehyde ⇌ H+ + NADH + Acetyl-CoA in the cytosol. acetaldehyde:NAD+ oxidoreductase (CoA-acetylating) (EC 1.2.1.10), encoded by scaffold00020_25610_23040. KEGG R00228; MetaNetX MNXR95210.
- Phosphate + Acetyl-CoA ⇌ CoA + Acetylphosphate in the cytosol. acetyl-CoA:phosphate acetyltransferase (EC 2.3.1.8), encoded by scaffold00007_43060_44034. KEGG R00230; MetaNetX MNXR103319.
- ATP + Acetate ⇌ ADP + Acetylphosphate in the cytosol. ATP:acetate phosphotransferase (EC 2.7.2.15, 2.7.2.1), encoded by scaffold00007_44187_45380. KEGG R00315; MetaNetX MNXR95269.
- H+ + Phosphoenolpyruvate + GDP → Pyruvate + GTP in the cytosol. GTP:pyruvate 2-O-phosphotransferase (EC 2.7.1.40), encoded by scaffold00005_58180_59544. KEGG R00430; MetaNetX MNXR100460.
- H+ + Phosphoenolpyruvate + CDP → Pyruvate + CTP in the cytosol. CTP:pyruvate 2-O-phosphotransferase (EC 2.7.1.40), encoded by scaffold00005_58180_59544. KEGG R00572; MetaNetX MNXR103373.
- H+ + Phosphoenolpyruvate + UDP → Pyruvate + UTP in the cytosol. UTP:pyruvate 2-O-phosphotransferase (EC 2.7.1.40), encoded by scaffold00005_58180_59544. KEGG R00659; MetaNetX MNXR103372.
- H+ + Phosphoenolpyruvate + IDP → Pyruvate + ITP in the cytosol. ITP:pyruvate 2-O-phosphotransferase (EC 2.7.1.40), encoded by scaffold00005_58180_59544. KEGG R00724; MetaNetX MNXR103374.
- NAD + Ethanol ⇌ H+ + NADH + Acetaldehyde in the cytosol. Ethanol:NAD+ oxidoreductase (EC 1.1.1.1), encoded by scaffold00024_26305_25106. KEGG R00754; MetaNetX MNXR95725.
- NAD + Glycerol ⇌ H+ + NADH + D-Glyceraldehyde in the cytosol. Glycerol:NAD+ oxidoreductase (EC 1.1.1.1), encoded by scaffold00024_26305_25106. KEGG R01036; MetaNetX MNXR95709.
- L-Malate ⇌ H2O + Fumarate in the cytosol. (S)-malate hydro-lyase (fumarate-forming) (EC 4.2.1.2), encoded by scaffold00027_32428_31094. KEGG R01082; MetaNetX MNXR99705.
- H+ + Phosphoenolpyruvate + dADP → Pyruvate + dATP in the cytosol. dATP:pyruvate 2-O-phosphotransferase (EC 2.7.1.40), encoded by scaffold00005_58180_59544. KEGG R01138; MetaNetX MNXR97145.
- NAD + CoA + Butanal ⇌ H+ + NADH + Butyryl-CoA in the cytosol. butanal:NAD+ oxidoreductase (CoA-acylating) (EC 1.2.1.10), encoded by scaffold00020_25610_23040. KEGG R01172; MetaNetX MNXR96320.
- Citrate ⇌ Isocitrate in the cytosol. citrate hydroxymutase (EC 4.2.1.3, 4.2.1.4), encoded by (scaffold00012_18332_20461 or scaffold00012_3367_5418) and scaffold00037_25749_26693. KEGG R01324; MetaNetX MNXR95384.
- NADP + Isocitrate → CO2 + 2-Oxoglutarate + NADPH in the cytosol. Isocitrate:NADP+ oxidoreductase (decarboxylating) (EC 1.1.1.42), encoded by scaffold00012_6400_7395. KEGG R00267; MetaNetX MNXR100781.
- NADP + Isocitrate ⇌ H+ + NADPH + Oxalosuccinate in the cytosol. Isocitrate:NADP+ oxidoreductase (decarboxylating) (EC 1.1.1.42), encoded by scaffold00012_6400_7395. KEGG R01899; MetaNetX MNXR105340.
- H+ + Oxalosuccinate → CO2 + 2-Oxoglutarate in the cytosol. oxalosuccinate carboxy-lyase (2-oxoglutarate-forming) (EC 1.1.1.42), encoded by scaffold00012_6400_7395. KEGG R00268; MetaNetX MNXR105305.
- NADP + D-threo-Isocitric acid ⇌ H+ + NADPH + Oxalosuccinate in the cytosol. Isocitrate:NADP+ oxidoreductase (EC 1.1.1.42), encoded by scaffold00012_6400_7395.
- NADP + D-erythro-Isocitric acid ⇌ H+ + NADPH + Oxalosuccinate in the cytosol. Isocitrate:NADP+ oxidoreductase (EC 1.1.1.42), encoded by scaffold00012_6400_7395.
- Isocitrate ⇌ H2O + cis-Aconitate in the cytosol. isocitrate hydro-lyase (cis-aconitate-forming) (EC 4.2.1.3, 4.2.1.4), encoded by (scaffold00012_18332_20461 or scaffold00012_3367_5418) and scaffold00037_25749_26693. KEGG R01900; MetaNetX MNXR95387.
- Citrate ⇌ H2O + cis-Aconitate in the cytosol. citrate hydro-lyase (cis-aconitate-forming) (EC 4.2.1.3, 4.2.1.4), encoded by (scaffold00012_18332_20461 or scaffold00012_3367_5418) and scaffold00037_25749_26693. KEGG R01325; MetaNetX MNXR95386.
- D-threo-Isocitric acid ⇌ H2O + cis-Aconitate in the cytosol. isocitrate hydro-lyase (cis-aconitate-forming) (EC 4.2.1.3, 4.2.1.4), encoded by (scaffold00012_18332_20461 or scaffold00012_3367_5418) and scaffold00037_25749_26693.
- D-erythro-Isocitric acid ⇌ H2O + cis-Aconitate in the cytosol. isocitrate hydro-lyase (cis-aconitate-forming) (EC 4.2.1.3, 4.2.1.4), encoded by (scaffold00012_18332_20461 or scaffold00012_3367_5418) and scaffold00037_25749_26693.
- H+ + Phosphoenolpyruvate + dGDP → Pyruvate + dGTP in the cytosol. dGTP:pyruvate 2-O-phosphotransferase (EC 2.7.1.40), encoded by scaffold00005_58180_59544. KEGG R01858; MetaNetX MNXR95613.
- NAD + Retinol ⇌ H+ + NADH + Retinal in the cytosol. Retinol:NAD+ oxidoreductase (EC 1.1.1.1), encoded by scaffold00024_26305_25106. KEGG R02124; MetaNetX MNXR103439.
- H+ + Phosphoenolpyruvate + NDP → Pyruvate + NTP in the cytosol. NTP:pyruvate O2-phosphotransferase (EC 2.7.1.40), encoded by scaffold00005_58180_59544. KEGG R02320; MetaNetX MNXR107441.
- H+ + NADH + Propanal ⇌ NAD + Optal in the cytosol. Propane-1,3-diol:NAD+ 1-oxidoreductase (EC 1.1.1.202), encoded by scaffold00006_28590_29630 or scaffold00024_26305_25106. KEGG R02377; MetaNetX MNXR95727.
- NAD + 2-phenylethanol ⇌ H+ + NADH + alpha-Tolualdehyde in the cytosol. Phenylethylalcohol:NAD+ oxidoreductase (EC 1.1.1.1), encoded by scaffold00024_26305_25106. KEGG R02611; MetaNetX MNXR95722.
- NAD + Tyrosol ⇌ H+ + NADH + 4-Hydroxyphenylacetaldehyde in the cytosol. 4-Hydroxyphenylethanol:NAD+ oxidoreductase (EC 1.1.1.1), encoded by scaffold00024_26305_25106. KEGG R04304; MetaNetX MNXR108795.
- NAD + 5beta-Cholestane-3alpha,7alpha,26-triol ⇌ H+ + NADH + 3alpha,7alpha-Dihydroxy-5beta-cholestan-26-al in the cytosol. rxn03282 (EC 1.1.1.1), encoded by scaffold00024_26305_25106. KEGG R04805; MetaNetX MNXR109129.
- NAD + 3,4-Dihydroxyphenylethyleneglycol ⇌ H+ + NADH + 3,4-Dihydroxymandelaldehyde in the cytosol. 3,4-Dihydroxyphenylethyleneglycol:NAD+ oxidoreductase (EC 1.1.1.1), encoded by scaffold00024_26305_25106. KEGG R04880; MetaNetX MNXR94833.
- NAD + Isoamyl alcohol ⇌ H+ + NADH + 3-Methylbutanal in the cytosol. 3-Methylbutanol:NAD(P) oxidoreductase (EC 1.1.1.1), encoded by scaffold00024_26305_25106. MetaNetX MNXR95720.
- NAD + 1-Naphthalenemethanol ⇌ H+ + NADH + 1-Naphthaldehyde in the cytosol. 1-hydroxymethylnaphthalene:NAD+ oxidoreductase (EC 1.1.1.1), encoded by scaffold00024_26305_25106. KEGG R06917; MetaNetX MNXR110642.
- NAD + (2-Naphthyl)methanol ⇌ H+ + NADH + 2-Naphthaldehyde in the cytosol. (2-naphthyl)methanol:NAD+ oxidoreductase (EC 1.1.1.1), encoded by scaffold00024_26305_25106. KEGG R06927; MetaNetX MNXR110652.
- CoA + 2-Oxobutyrate → Formate + Propionyl-CoA in the cytosol. propanoyl-CoA:formate C-propanoyltransferase (EC 2.3.1.54), encoded by scaffold00005_43321_45552. KEGG R06987; MetaNetX MNXR102135.
- H+ + NADH + Chloral hydrate → H2O + NAD + Trichloroethanol in the cytosol. Trichloroethanol:NAD+ oxidoreductase (EC 1.1.1.1), encoded by scaffold00024_26305_25106. KEGG R07105; MetaNetX MNXR110813.
- NAD + Choline → H+ + NADH + Betaine aldehyde in the cytosol. choline dehydrogenase (EC 1.1.1.1), encoded by scaffold00024_26305_25106. KEGG R08557; MetaNetX MNXR96697.
- NADP + Choline ⇌ H+ + NADPH + Betaine aldehyde in the cytosol. rxn12191 (EC 1.1.1.1), encoded by scaffold00024_26305_25106. KEGG R08558; MetaNetX MNXR112092.
- H+ + NADH + Aldophosphamide ⇌ NAD + Alcophosphamide in the cytosol. alcophosphamide:NAD+ oxidoreductase (EC 1.1.1.1), encoded by scaffold00024_26305_25106. KEGG R08281; MetaNetX MNXR111836.
- NAD + 2-Phenyl-1,3-propanediol monocarbamate ⇌ H+ + NADH + 3-Carbamoyl-2-phenylpropionaldehyde in the cytosol. 2-phenyl-1,3-propanediol monocarbamate:NAD+ oxidoreductase (EC 1.1.1.1), encoded by scaffold00024_26305_25106. KEGG R08306; MetaNetX MNXR111858.
- NAD + 4-Hydroxy-5-phenyltetrahydro-1,3-oxazin-2-one ⇌ H+ + NADH + 5-Phenyl-1,3-oxazinane-2,4-dione in the cytosol. 4-hydroxy-5-phenyltetrahydro-1,3-oxazin-2-one:NAD+ oxidoreductase (EC 1.1.1.1), encoded by scaffold00024_26305_25106. KEGG R08310; MetaNetX MNXR111862.
- NAD + trans-3-Chloro-2-propene-1-ol ⇌ H+ + NADH + 3-Chloroallyl aldehyde in the cytosol. trans-3-Chloro-2-propene-1-ol:NAD+ oxidoreductase (EC 1.1.1.1), encoded by scaffold00024_26305_25106. KEGG R05233; MetaNetX MNXR109409.
- NAD + cis-3-Chloro-2-propene-1-ol ⇌ H+ + NADH + cis-3-Chloroallyl aldehyde in the cytosol. cis-3-Chloro-2-propene-1-ol:NAD+ oxidoreductase (EC 1.1.1.1), encoded by scaffold00024_26305_25106. KEGG R05234; MetaNetX MNXR109410.
- Citrate ⇌ D-threo-Isocitric acid in the cytosol. citrate hydroxymutase (EC 4.2.1.3, 4.2.1.4), encoded by (scaffold00012_18332_20461 or scaffold00012_3367_5418) and scaffold00037_25749_26693.
- NADP + D-threo-Isocitric acid → CO2 + 2-Oxoglutarate + NADPH in the cytosol. Isocitrate:NADP+ oxidoreductase (decarboxylating) (EC 1.1.1.42), encoded by scaffold00012_6400_7395.
- Citrate ⇌ D-erythro-Isocitric acid in the cytosol. citrate hydroxymutase (EC 4.2.1.3, 4.2.1.4), encoded by (scaffold00012_18332_20461 or scaffold00012_3367_5418) and scaffold00037_25749_26693.
- NADP + D-erythro-Isocitric acid → CO2 + 2-Oxoglutarate + NADPH in the cytosol. Isocitrate:NADP+ oxidoreductase (decarboxylating) (EC 1.1.1.42), encoded by scaffold00012_6400_7395.